Pentose phosphate pathway in Tetrapisispora phaffii
Subsystem of ecModel_batch_improved (Yeast-Species-GEMs, ec_Tetrapisispora_phaffii_GEM), a genome-scale metabolic model of Tetrapisispora phaffii. It holds 43 reactions and 20 genes.

1. deoxyribokinase (No1) (r_0332No1)
   2-deoxy-D-ribose + ATP + 2.7233e-05 prot_G8BN60 → 2-deoxy-D-ribose 5-phosphate + ADP + H+  (cytoplasm)
   Genes: G8BN60_TETPH

2. ribokinase (No1) (r_0969No1)
   ATP + D-ribose + 2.572e-05 prot_G8BN60 → ADP + H+ + ribose-5-phosphate  (cytoplasm)
   Genes: G8BN60_TETPH

3. phosphoribosylpyrophosphate synthetase (r_0916), EC 2.7.6.1
   ATP + ribose-5-phosphate → AMP + H+ + PRPP  (cytoplasm)
   Genes: (G8BPE7_TETPH and G8C249_TETPH) or (G8BPE7_TETPH and G8BWC0_TETPH) or (G8C249_TETPH and G8C245_TETPH)

4. phosphopentomutase (reversible) (r_0907_REV), EC 5.4.2.2, 5.4.2.7
   ribose-5-phosphate → alpha-D-ribose 1-phosphate(2-)  (cytoplasm)
   Genes: G8BXA4_TETPH or G8BW53_TETPH or G8BW53_TETPH

5. phosphopentomutase (r_0907), EC 5.4.2.2, 5.4.2.7
   alpha-D-ribose 1-phosphate(2-) → ribose-5-phosphate  (cytoplasm)
   Genes: G8BXA4_TETPH or G8BW53_TETPH or G8BW53_TETPH

6. ribose-5-phosphate isomerase (reversible) (r_0982_REV), EC 5.3.1.6
   ribose-5-phosphate → D-ribulose 5-phosphate  (cytoplasm)
   Genes: G8BV63_TETPH

7. ribose-5-phosphate isomerase (r_0982), EC 5.3.1.6
   D-ribulose 5-phosphate → ribose-5-phosphate  (cytoplasm)
   Genes: G8BV63_TETPH

8. transketolase 1 (arm) (arm_r_1049)
   D-xylulose 5-phosphate + ribose-5-phosphate → pmet_r_1049  (cytoplasm)
   Genes: G8C0M6_TETPH or G8BNE8_TETPH

9. transketolase 1 (No1) (r_1049No1)
   pmet_r_1049 + 2.851e-06 prot_G8C0M6 → glyceraldehyde 3-phosphate + sedoheptulose 7-phosphate  (cytoplasm)
   Genes: G8C0M6_TETPH

10. transaldolase (No1) (r_1048No1)
   glyceraldehyde 3-phosphate + sedoheptulose 7-phosphate + 1.213e-05 prot_G8BYE7 → D-erythrose 4-phosphate + D-fructose 6-phosphate  (cytoplasm)
   Genes: G8BYE7_TETPH

11. transketolase 2 (arm) (arm_r_1050)
   D-erythrose 4-phosphate + D-xylulose 5-phosphate → pmet_r_1050  (cytoplasm)
   Genes: G8C0M6_TETPH or G8BNE8_TETPH

12. transketolase 2 (No1) (r_1050No1)
   2.851e-06 prot_G8C0M6 + pmet_r_1050 → D-fructose 6-phosphate + glyceraldehyde 3-phosphate  (cytoplasm)
   Genes: G8C0M6_TETPH

13. phosphofructokinase (arm) (arm_r_0886)
   ATP + D-fructose 6-phosphate → pmet_r_0886  (cytoplasm)
   Genes: G8BWG9_TETPH or G8BNW7_TETPH

14. phosphofructokinase (No1) (r_0886No1)
   pmet_r_0886 + 7.7809e-07 prot_G8BWG9 → ADP + D-fructose 1,6-bisphosphate + H+  (cytoplasm)
   Genes: G8BWG9_TETPH

15. fructose-bisphosphatase (r_0449), EC 3.1.3.11
   D-fructose 1,6-bisphosphate + H2O → D-fructose 6-phosphate + phosphate  (cytoplasm)
   Genes: G8BQG5_TETPH

16. glucose-6-phosphate isomerase (reversible) (No1) (r_0467_REVNo1)
   D-fructose 6-phosphate + 4.2735e-07 prot_G8C046 → D-glucose 6-phosphate  (cytoplasm)
   Genes: G8C046_TETPH

17. phosphoglucomutase (r_0888), EC 5.4.2.2
   D-glucose 6-phosphate → D-glucose 1-phosphate  (cytoplasm)
   Genes: G8BW53_TETPH or G8BW53_TETPH

18. phosphoglucomutase (reversible) (r_0888_REV), EC 5.4.2.2
   D-glucose 1-phosphate → D-glucose 6-phosphate  (cytoplasm)
   Genes: G8BW53_TETPH or G8BW53_TETPH

19. glucose 6-phosphate dehydrogenase (No1) (r_0466No1)
   D-glucose 6-phosphate + NADP(+) + 4.8648e-07 prot_G8C2G1 → 6-O-phosphono-D-glucono-1,5-lactone + H+ + NADPH  (cytoplasm)
   Genes: G8C2G1_TETPH

20. 6-phosphogluconolactonase (r_0091), EC 3.1.1.31
   6-O-phosphono-D-glucono-1,5-lactone + H2O → 6-phospho-D-gluconate + H+  (cytoplasm)
   Genes: G8BNX1_TETPH

21. phosphogluconate dehydrogenase (No1) (r_0889No1)
   6-phospho-D-gluconate + NADP(+) + 3.8052e-06 prot_G8BNY1 → carbon dioxide + D-ribulose 5-phosphate + NADPH  (cytoplasm)
   Genes: G8BNY1_TETPH

22. ribulose 5-phosphate 3-epimerase (No1) (r_0984No1)
   D-ribulose 5-phosphate + 2.1368e-07 prot_G8BPQ8 → D-xylulose 5-phosphate  (cytoplasm)
   Genes: G8BPQ8_TETPH

23. ribulose 5-phosphate 3-epimerase (reversible) (No1) (r_0984_REVNo1)
   D-xylulose 5-phosphate + 2.1368e-07 prot_G8BPQ8 → D-ribulose 5-phosphate  (cytoplasm)
   Genes: G8BPQ8_TETPH

24. glucose-6-phosphate isomerase (No1) (r_0467No1)
   D-glucose 6-phosphate + 2.7778e-07 prot_G8C046 → D-fructose 6-phosphate  (cytoplasm)
   Genes: G8C046_TETPH

25. transaldolase (reversible) (No1) (r_1048_REVNo1)
   D-erythrose 4-phosphate + D-fructose 6-phosphate + 1.213e-05 prot_G8BYE7 → glyceraldehyde 3-phosphate + sedoheptulose 7-phosphate  (cytoplasm)
   Genes: G8BYE7_TETPH

26. fructose-bisphosphate aldolase (reversible) (No1) (r_0450_REVNo1)
   dihydroxyacetone phosphate + glyceraldehyde 3-phosphate + 0.13889 prot_G8C189 → D-fructose 1,6-bisphosphate  (cytoplasm)
   Genes: G8C189_TETPH

27. fructose-bisphosphate aldolase (No1) (r_0450No1)
   D-fructose 1,6-bisphosphate + 4.3066e-06 prot_G8C189 → dihydroxyacetone phosphate + glyceraldehyde 3-phosphate  (cytoplasm)
   Genes: G8C189_TETPH

28. D-fructose 1-phosphate D-glyceraldehyde-3-phosphate-lyase (reversible) (No1) (r_0322_REVNo1)
   D-glyceraldehyde + dihydroxyacetone phosphate + 0.13889 prot_G8C189 → D-fructose 1-phosphate  (cytoplasm)
   Genes: G8C189_TETPH

29. D-fructose 1-phosphate D-glyceraldehyde-3-phosphate-lyase (No1) (r_0322No1)
   D-fructose 1-phosphate + 4.5687e-05 prot_G8C189 → D-glyceraldehyde + dihydroxyacetone phosphate  (cytoplasm)
   Genes: G8C189_TETPH

30. sedoheptulose 1,7-bisphosphate D-glyceraldehyde-3-phosphate-lyase (reversible) (No1) (r_0990_REVNo1)
   D-erythrose 4-phosphate + dihydroxyacetone phosphate + 0.13889 prot_G8C189 → sedoheptulose 1,7-bisphosphate  (cytoplasm)
   Genes: G8C189_TETPH

31. sedoheptulose 1,7-bisphosphate D-glyceraldehyde-3-phosphate-lyase (No1) (r_0990No1)
   sedoheptulose 1,7-bisphosphate + 0.092593 prot_G8C189 → D-erythrose 4-phosphate + dihydroxyacetone phosphate  (cytoplasm)
   Genes: G8C189_TETPH

32. transketolase 1 (reversible) (arm) (arm_r_1049_REV)
   glyceraldehyde 3-phosphate + sedoheptulose 7-phosphate → pmet_r_1049_REV  (cytoplasm)
   Genes: G8C0M6_TETPH or G8BNE8_TETPH

33. transketolase 1 (reversible) (No1) (r_1049_REVNo1)
   2.851e-06 prot_G8C0M6 + pmet_r_1049_REV → D-xylulose 5-phosphate + ribose-5-phosphate  (cytoplasm)
   Genes: G8C0M6_TETPH

34. transketolase 1 (reversible) (No2) (r_1049_REVNo2)
   2.851e-06 prot_G8BNE8 + pmet_r_1049_REV → D-xylulose 5-phosphate + ribose-5-phosphate  (cytoplasm)
   Genes: G8BNE8_TETPH

35. transketolase 2 (reversible) (arm) (arm_r_1050_REV)
   D-fructose 6-phosphate + glyceraldehyde 3-phosphate → pmet_r_1050_REV  (cytoplasm)
   Genes: G8C0M6_TETPH or G8BNE8_TETPH

36. transketolase 2 (reversible) (No1) (r_1050_REVNo1)
   2.851e-06 prot_G8C0M6 + pmet_r_1050_REV → D-erythrose 4-phosphate + D-xylulose 5-phosphate  (cytoplasm)
   Genes: G8C0M6_TETPH

37. transketolase 2 (reversible) (No2) (r_1050_REVNo2)
   2.851e-06 prot_G8BNE8 + pmet_r_1050_REV → D-erythrose 4-phosphate + D-xylulose 5-phosphate  (cytoplasm)
   Genes: G8BNE8_TETPH

38. phosphofructokinase (s7p) (arm) (arm_r_0887)
   ATP + sedoheptulose 7-phosphate → pmet_r_0887  (cytoplasm)
   Genes: G8BWG9_TETPH or G8BNW7_TETPH

39. phosphofructokinase (s7p) (No1) (r_0887No1)
   7.7809e-07 prot_G8BWG9 + pmet_r_0887 → ADP + H+ + sedoheptulose 1,7-bisphosphate  (cytoplasm)
   Genes: G8BWG9_TETPH

40. phosphofructokinase (s7p) (No2) (r_0887No2)
   7.7809e-07 prot_G8BNW7 + pmet_r_0887 → ADP + H+ + sedoheptulose 1,7-bisphosphate  (cytoplasm)
   Genes: G8BNW7_TETPH

41. phosphofructokinase (No2) (r_0886No2)
   pmet_r_0886 + 7.7809e-07 prot_G8BNW7 → ADP + D-fructose 1,6-bisphosphate + H+  (cytoplasm)
   Genes: G8BNW7_TETPH

42. transketolase 2 (No2) (r_1050No2)
   2.851e-06 prot_G8BNE8 + pmet_r_1050 → D-fructose 6-phosphate + glyceraldehyde 3-phosphate  (cytoplasm)
   Genes: G8BNE8_TETPH

43. transketolase 1 (No2) (r_1049No2)
   pmet_r_1049 + 2.851e-06 prot_G8BNE8 → glyceraldehyde 3-phosphate + sedoheptulose 7-phosphate  (cytoplasm)
   Genes: G8BNE8_TETPH